One subsystem of EMBL GEMs Onion yellows phytoplasma OY M onion yellows, a genome-scale metabolic model of Onion yellows phytoplasma OY M onion yellows: 16 reactions and 5 genes.
The model file names no subsystems; reactions are grouped by the subsystem or pathway that their identifiers have in BiGG, VMH, KEGG or MetaCyc, so a group may be only a fragment of its pathway.

reaction | equation | compartment | EC | gene rule | PMID
Acetyl-CoA:acetoacetyl-CoA transferase | Acetoacetate + Acetyl-CoA → Acetoacetyl-CoA + Acetate | cytosol | 2.8.3.8 | - | -
Galactitol-1-phosphate dehydrogenase | Galactitol 1-phosphate + NAD+ ⇌ H+ + NADH + D-Tagatose 6-phosphate | cytosol | 1.1.1.251, 1.1.1. | - | -
Phosphofructokinase | ATP + D-Tagatose 6-phosphate → ADP + H+ + D-Tagatose 1,6-biphosphate | cytosol | 2.7.1.56 | WP_011160655.1 | -
Tagatose-bisphosphate aldolase | D-Tagatose 1,6-biphosphate ⇌ Dihydroxyacetone phosphate + Glyceraldehyde 3-phosphate | cytosol | 4.1.2.40 | - | -
Glycerol-3-phosphate dehydrogenase (NADP) | Glycerol 3-phosphate + NADP+ ⇌ Dihydroxyacetone phosphate + H+ + NADPH | cytosol | 1.1.1.94 | WP_041624705.1 | -
Glycerol kinase | ATP + Glycerol → ADP + Glycerol 3-phosphate + H+ | cytosol | 2.7.1.30 | - | -
Phosphoglucomutase | D-Glucose 1-phosphate ⇌ D-Glucose 6-phosphate | cytosol | 5.4.2.5 | WP_011160659.1 | -
Acetate-CoA ligase (ADP-forming) | ATP + CoA + Propionate (n-C3:0) → ADP + Phosphate + Propanoyl-CoA | cytosol | 6.2.1.13 | - | -
Phosphate acetyltransferase | Phosphate + Propanoyl-CoA → CoA + Propanoyl phosphate | cytosol | 2.3.1.8 | - | -
Propionate kinase | ADP + Propanoyl phosphate ⇌ ATP + Propionate (n-C3:0) | cytosol | 2.7.2.15 | WP_011160534.1 | -
D-fructose 6-phosphate phosphatase | D-Fructose 6-phosphate + H2O → D-Fructose + Phosphate | cytosol | - | WP_011160983.1 | -
Hexokinase (D-fructose:ATP) | ATP + D-Fructose → ADP + D-Fructose 6-phosphate + H+ | cytosol | 2.7.1.4 | - | -
Hexokinase (D-mannose:ATP) | ATP + D-Mannose → ADP + H+ + D-Mannose 6-phosphate | cytosol | 2.7.1.7 | - | -
Mannose 6-phosphate phosphatase | H2O + D-Mannose 6-phosphate → D-Mannose + Phosphate | cytosol | - | WP_011160983.1 | -
Ribose 5-phosphate phosphatase | H2O + Alpha-D-Ribose 5-phosphate → Phosphate + D-Ribose | cytosol | - | WP_011160983.1 | -
Ribokinase | ATP + D-Ribose → ADP + H+ + Alpha-D-Ribose 5-phosphate | cytosol | 2.7.1.15 | - | -

Subsystem: Alternate Carbon Metabolism